Succinyl-CoA degradation in Chrysolophus pictus

Class: Ketone metabolism. Proteins placed by automatic annotation (unreviewed entries).

Sub-pathway: acetoacetyl-CoA from succinyl-CoA
Step 1 of 1: 3-oxoacid CoA-transferase (EC 2.8.3.5). Genes: ENSCPIG00010007570.1 (A0A8C3LGC8)
  a 3-oxo acid + succinyl-CoA = a 3-oxoacyl-CoA + succinate [RHEA:24564]
Step 1 of 1: 3-oxoacid CoA-transferase (EC 2.8.3.5). Genes: ENSCPIG00010007570.1 (A0A8C3LGB1)
  a 3-oxo acid + succinyl-CoA = a 3-oxoacyl-CoA + succinate [RHEA:24564]
  acetoacetate + succinyl-CoA = acetoacetyl-CoA + succinate [RHEA:25480]
